Organism: Maribacter algicola. Proteins placed by automatic annotation (unreviewed entries).

Other members. Genes: DZC72_05400 (A0A3R8R1Q0), DZC72_02520 (A0A3R8RNS9)

Pathway: UDP-alpha-D-xylose biosynthesis (nucleotide-sugar biosynthesis) in Maribacter algicola.
